# Inositol phosphate metabolism - Streptomyces lividans
KEGG pathway slv00562
Organism: Streptomyces lividans (Prokaryotes > Bacteria > Actinomycetota > Streptomyces)
Genes are placed on KEGG's reference pathway by orthology. The organism may not use every step.
Class: Metabolism > Carbohydrate metabolism

Reactions:
  1D-myo-Inositol 3-phosphate => myo-Inositol. 1D-myo-Inositol 3-phosphate + H2O <=> myo-Inositol + Orthophosphate (R01187, EC 3.1.3.25). Catalysed by myo-inositol-1(or 4)-monophosphatase: SLIV_09305, SLIV_35545.
  1-Phosphatidyl-D-myo-inositol => Inositol 1-phosphate. 1-Phosphatidyl-D-myo-inositol + H2O <=> Inositol 1-phosphate + 1,2-Diacyl-sn-glycerol (R03332, EC 3.1.4.3). Catalysed by phospholipase C: plcN (SLIV_05055).
  Inositol 1-phosphate => myo-Inositol. Inositol 1-phosphate + H2O <=> myo-Inositol + Orthophosphate (R01185, EC 3.1.3.25). Catalysed by myo-inositol-1(or 4)-monophosphatase: SLIV_09305, SLIV_35545.
  myo-Inositol <=> 2,4,6/3,5-Pentahydroxycyclohexanone. myo-Inositol + NAD+ <=> 2,4,6/3,5-Pentahydroxycyclohexanone + NADH + H+ (R01183, EC 1.1.1.18). Catalysed by myo-inositol 2-dehydrogenase / D-chiro-inositol 1-dehydrogenase: iolG (SLIV_03025), SLIV_04325, SLIV_06870.
  2,4,6/3,5-Pentahydroxycyclohexanone <=> 3D-3,5/4-Trihydroxycyclohexane-1,2-dione. 2,4,6/3,5-Pentahydroxycyclohexanone <=> 3D-3,5/4-Trihydroxycyclohexane-1,2-dione + H2O (R02782, EC 4.2.1.44). Catalysed by inosose dehydratase: SLIV_04335.
  3D-3,5/4-Trihydroxycyclohexane-1,2-dione => 5-Deoxy-D-glucuronate. 3D-3,5/4-Trihydroxycyclohexane-1,2-dione + H2O <=> 5-Deoxy-D-glucuronate (R08603, EC 3.7.1.22). Catalysed by 3D-(3,5/4)-trihydroxycyclohexane-1,2-dione acylhydrolase (decyclizing): SLIV_04370.
  5-Deoxy-D-glucuronate <=> 2-Deoxy-5-keto-D-gluconic acid (R08503, EC 5.3.1.30). Catalysed by 5-deoxy-glucuronate isomerase: SLIV_04365.
  2-Deoxy-5-keto-D-gluconic acid => 2-Deoxy-5-keto-D-gluconic acid 6-phosphate. 2-Deoxy-5-keto-D-gluconic acid + ATP <=> 2-Deoxy-5-keto-D-gluconic acid 6-phosphate + ADP (R05661, EC 2.7.1.92). Catalysed by 5-dehydro-2-deoxygluconokinase: SLIV_04355.
  3-Oxopropanoate => Acetyl-CoA. 3-Oxopropanoate + CoA + NAD+ <=> Acetyl-CoA + CO2 + NADH + H+ (R00705, EC 1.2.1.18, 1.2.1.27). Catalysed by malonate-semialdehyde dehydrogenase (acetylating) / methylmalonate-semialdehyde dehydrogenase: iolA2 (SLIV_24040).
  3-Oxopropanoate => Acetyl-CoA. 3-Oxopropanoate + CoA + NADP+ <=> Acetyl-CoA + CO2 + NADPH + H+ (R00706, EC 1.2.1.18). Catalysed by malonate-semialdehyde dehydrogenase (acetylating) / methylmalonate-semialdehyde dehydrogenase: iolA2.
  Glycerone phosphate => D-Glyceraldehyde 3-phosphate. D-Glyceraldehyde 3-phosphate <=> Glycerone phosphate (R01015, EC 5.3.1.1). Catalysed by triosephosphate isomerase (TIM): tpiA (SLIV_27990), SLIV_35055.
  1D-myo-Inositol 3-phosphate => 1-Phosphatidyl-1D-myo-inositol 3-phosphate. 1D-myo-Inositol 3-phosphate + CDP-diacylglycerol <=> 1-Phosphatidyl-1D-myo-inositol 3-phosphate + CMP (R13328, EC 2.7.8.-). Catalysed by phosphatidylinositol phosphate synthase: SLIV_30140.
  myo-Inositol 4-phosphate => myo-Inositol. myo-Inositol 4-phosphate + H2O <=> myo-Inositol + Orthophosphate (R01186, EC 3.1.3.25). Catalysed by myo-inositol-1(or 4)-monophosphatase: SLIV_09305, SLIV_35545.
  Phytic acid => D-myo-Inositol 1,2,4,5,6-pentakisphosphate. Phytic acid + H2O <=> D-myo-Inositol 1,2,4,5,6-pentakisphosphate + Orthophosphate (R03371, EC 3.1.3.8). Catalysed by 3-phytase: SLIV_00815.
  D-Glucose 6-phosphate <=> 1D-myo-Inositol 3-phosphate (R07324, EC 5.5.1.4). Catalysed by myo-inositol-1-phosphate synthase: SLIV_05560, SLIV_18770, SLIV_21475.
  1D-chiro-Inositol <=> 1-Keto-D-chiro-inositol. 1D-chiro-Inositol + NAD+ <=> 1-Keto-D-chiro-inositol + NADH + H+ (R09951, EC 1.1.1.369). Catalysed by myo-inositol 2-dehydrogenase / D-chiro-inositol 1-dehydrogenase: iolG, SLIV_04325, SLIV_06870.
